Organism: Bythopirellula polymerisocia. Proteins placed by automatic annotation (unreviewed entries).

Sub-pathway: GDP-L-fucose from GDP-alpha-D-mannose
Step 2 of 2: GDP-L-fucose synthase (EC 1.1.1.271). Genes: fcl (Pla144_10180, A0A5C6D009)
  GDP-beta-L-fucose + NADP(+) = GDP-4-dehydro-alpha-D-rhamnose + NADPH + H(+) [RHEA:18885]

Pathway: GDP-L-fucose biosynthesis via de novo pathway (nucleotide-sugar biosynthesis) in Bythopirellula polymerisocia.
